Biosynthesis of various plant secondary metabolites - Rhodobiaceae bacterium SMS8
KEGG pathway rbs00999
Organism: Rhodobiaceae bacterium SMS8 (Prokaryotes > Bacteria > Alphaproteobacteria > unclassified Rhodobiaceae)
Derived from the reference map by orthology, which does not show that the pathway is active here.
Only part of this genome's gene assignments is listed here.
Class: Metabolism > Biosynthesis of other secondary metabolites

## Reactions
* L-Methionine => S-Adenosyl-L-methionine. Orthophosphate + Diphosphate + S-Adenosyl-L-methionine <=> ATP + L-Methionine + H2O (R00177, EC 2.5.1.6). Catalysed by S-adenosylmethionine synthetase: metK (RHODOSMS8_03209).
* cis-beta-D-Glucosyl-2-hydroxycinnamate => cis-2-Hydroxycinnamate. cis-beta-D-Glucosyl-2-hydroxycinnamate + H2O <=> cis-2-Hydroxycinnamate + D-Glucose (R04998, EC 3.2.1.21). Catalysed by beta-glucosidase: RHODOSMS8_00099.
* 3-Dehydroshikimate => 3,5-Dehydroshikimate. 3-Dehydroshikimate + NADP+ <=> 3,5-Dehydroshikimate + NADPH + H+ (R12885, EC 1.1.1.25). Catalysed by shikimate dehydrogenase: aroE (RHODOSMS8_03118).
